Organism: Hallella mizrahii. Proteins placed by automatic annotation (unreviewed entries).

Sub-pathway: L-valine from pyruvate
Step 1 of 4: acetolactate synthase (EC 2.2.1.6). Genes: ilvN (FYJ73_12165, A0A7K0KHR3), ilvB (FYJ73_12170, A0A7K0KIV4)
  2 pyruvate + H(+) = (2S)-2-acetolactate + CO2 [RHEA:25249]
Step 3 of 4: dihydroxy-acid dehydratase (EC 4.2.1.9). Genes: ilvD (FYJ73_12175, A0A7K0KHK4)
  (2R,3R)-2,3-dihydroxy-3-methylpentanoate = (S)-3-methyl-2-oxopentanoate + H2O [RHEA:27694]
  (2R)-2,3-dihydroxy-3-methylbutanoate = 3-methyl-2-oxobutanoate + H2O [RHEA:24809]
Step 4 of 4: branched-chain-amino-acid transaminase (EC 2.6.1.42). Genes: FYJ73_00145 (A0A7K0KCG9)
  L-leucine + 2-oxoglutarate = 4-methyl-2-oxopentanoate + L-glutamate [RHEA:18321]
  L-valine + 2-oxoglutarate = 3-methyl-2-oxobutanoate + L-glutamate [RHEA:24813]
  L-isoleucine + 2-oxoglutarate = (S)-3-methyl-2-oxopentanoate + L-glutamate [RHEA:24801]

Not placed at a step:
Other members. Genes: ilvC (FYJ73_12155, A0A7K0KHJ2)

Pathway: L-valine biosynthesis (amino-acid biosynthesis) in Hallella mizrahii.
